A KEGG organism pathway
Organism: Microcystis sp. MC19 (Prokaryotes > Bacteria > Cyanobacteriota > Microcystis)
Genes are placed on KEGG's reference pathway by orthology. The organism may not use every step.
Only part of this genome's gene assignments is listed here.

[Genes]
B5D77_23965: allophycocyanin subunit beta [K02093]
B5D77_12465: phycocyanin subunit alpha [K02284]
B5D77_13080: phycocyanin subunit alpha [K02284]

Name of this pathway: Photosynthesis - antenna proteins - Microcystis sp. MC19
KEGG pathway miq00196
Class: Metabolism > Energy metabolism
